Viral life cycle - HIV-1 - Carya illinoinensis (pecan)
KEGG pathway cill03250
Organism: Carya illinoinensis (pecan) (Eukaryotes > Plants > Eudicots > Walnut family)
Derived from the reference map by orthology, which does not show that the pathway is active here.
Class: Genetic Information Processing > Information processing in viruses

## Interactions and regulation (reference wiring, genes placed by orthology)
  122281355 [TRPO3]/122302977 [TRPO3]/122289526 [TRPO3] binds 122281179 [CPSF6_7]/122290200 [CPSF6_7]/122309472 [CPSF6_7].
  122281179 [CPSF6_7]/122290200 [CPSF6_7]/122309472 [CPSF6_7] binds 122281355 [TRPO3]/122302977 [TRPO3]/122289526 [TRPO3].
  122315636 [RAN] group (122315636 [RAN], 122315637 [RAN], 122305097 [RAN], 122318684 [RAN], 122308355 [RAN]) binds 122313077 [XPO1]/122309499 [XPO1].

## Genes
  122311258: deoxynucleoside triphosphate triphosphohydrolase SAMHD1 homolog isoform X1 [K22544; EC 3.1.5.-]
  122302573: deoxynucleoside triphosphate triphosphohydrolase SAMHD1 homolog isoform X1 [K22544; EC 3.1.5.-]
  122316683: peptidyl-prolyl cis-trans isomerase Pin1 [K09578; EC 5.2.1.8]
  122274752: peptidyl-prolyl cis-trans isomerase Pin1 [K09578; EC 5.2.1.8]
  122316613: chromatin structure-remodeling complex protein BSH [K11648]
  122281179: uncharacterized PE-PGRS family protein PE_PGRS54-like [K14398]
  122290200: aspartate, glycine, lysine and serine-rich protein isoform X1 [K14398]
  122309472: cleavage and polyadenylation specificity factor subunit 6 [K14398]
  122281355: transportin MOS14-like isoform X1 [K15436]
  122302977: transportin MOS14 [K15436]
  122289526: transportin MOS14-like isoform X1 [K15436]
  122300133: histone acetyltransferase HAC1-like [K04498; EC 2.3.1.48]
  122300142: histone acetyltransferase HAC1-like isoform X1 [K04498; EC 2.3.1.48]
  122308485: histone acetyltransferase GCN5 isoform X1 [K06062; EC 2.3.1.48]
  122277150: cyclin-T1-5 [K15188]
  122279246: cyclin-T1-4-like [K15188]
  122300541: cyclin-T1-3-like isoform X1 [K15188]
  122316001: cyclin-T1-3 isoform X1 [K15188]
  122275066: cyclin-T1-5-like isoform X1 [K15188]
  122313209: transcription elongation factor SPT4 homolog 2-like [K15171]
  122308823: transcription elongation factor SPT4 homolog 1 isoform X1 [K15171]
  122299392: putative transcription elongation factor SPT5 homolog 1 [K15172]
  122313077: protein EXPORTIN 1A isoform X1 [K14290]
  122309499: protein EXPORTIN 1A-like [K14290]
  122315636: GTP-binding nuclear protein Ran-3 [K07936]
  122315637: GTP-binding nuclear protein Ran1A-like [K07936]
  122305097: GTP-binding nuclear protein Ran-3-like [K07936]
  122318684: GTP-binding nuclear protein Ran1B [K07936]
  122308355: GTP-binding nuclear protein Ran-3-like [K07936]
  122294659: protein ELC-like [K12183]
  122292299: protein ELC-like [K12183]
  122303348: vacuolar protein sorting-associated protein 20 homolog 2-like [K12195]
  122307524: vacuolar protein sorting-associated protein 20 homolog 2-like [K12195]
  122297060: vacuolar protein sorting-associated protein 32 homolog 2-like [K12194]
  122304406: vacuolar protein sorting-associated protein 32 homolog 2 [K12194]
  122308181: vacuolar protein sorting-associated protein 32 homolog 2-like [K12194]
  122314298: vacuolar-sorting protein BRO1-like isoform X1 [K12200]
  122309194: vacuolar-sorting protein BRO1-like [K12200]
  122291703: protein SUPPRESSOR OF K(+) TRANSPORT GROWTH DEFECT 1 isoform X1 [K12196]
  122291705: protein SUPPRESSOR OF K(+) TRANSPORT GROWTH DEFECT 1-like [K12196]
